Organism: Populus trichocarpa
Source: MapMan bin assignment (PLAZA 5.0)

Genes assigned to this bin (2):
- LOC7455634 (gamma-tubulin complex component 3)
- LOC7488037 (gamma-tubulin complex component 3)

MapMan bin: Cytoskeleton organisation > microtubular network > microtubule Tubulin heterodimer formation > gamma-Tubulin Ring Complex (gamma-TuRC) > component GCP3
Identifier: 20.1.2.1.3
Parent bin: Cytoskeleton organisation > microtubular network > microtubule Tubulin heterodimer formation > gamma-Tubulin Ring Complex (gamma-TuRC)
